NAD biosynthesis in Sediminibacterium TEGAF015

Genome GCF_025997995.1 (Bacteroidota); 7 of 9 orthologous groups present.

- NadB, Aspartate oxidase (COG0029; EC 1.4.3.16): TEGAF0_RS08280 (WP_264897652.1, 532 aa)
  L-aspartate + O2 = iminosuccinate + H2O2
- NadA, Quinolinate synthase (COG0379; EC 2.5.1.72): TEGAF0_RS10290 (WP_264898095.1, 336 aa)
  iminosuccinate + dihydroxyacetone phosphate = quinolinate + phosphate + 2 H2O + H(+)
- NadC, Nicotinate-nucleotide pyrophosphorylase (COG0157; EC 2.4.2.19): TEGAF0_RS07795 (WP_264897498.1, 287 aa)
  nicotinate beta-D-ribonucleotide + CO2 + diphosphate = quinolinate + 5-phospho-alpha-D-ribose 1-diphosphate + 2 H(+)
- NadD, Nicotinate mononucleotide adenylyltransferase (COG1057; EC 2.7.7.18): TEGAF0_RS10230 (WP_264898083.1, 189 aa)
  nicotinate beta-D-ribonucleotide + ATP + H(+) = deamido-NAD(+) + diphosphate
- NadE, NAD+ synthase (COG0171; EC 6.3.1.5): TEGAF0_RS07840 (WP_264897511.1, 560 aa)
  deamido-NAD(+) + NH4(+) + ATP = AMP + diphosphate + NAD(+) + H(+)
- PncC, Nicotinamide mononucleotide deamidase (COG1546; EC 3.5.1.42): TEGAF0_RS02660 (WP_264899845.1, 418 aa)
  beta-nicotinamide D-ribonucleotide + H2O = nicotinate beta-D-ribonucleotide + NH4(+)
- NadR3, Ribosylnicotinamide kinase (COG3172; EC 2.7.1.22): TEGAF0_RS10490 (WP_264898134.1, 183 aa)
  beta-nicotinamide D-riboside + ATP = beta-nicotinamide D-ribonucleotide + ADP + H(+)
Not found in this genome: PncB (COG1488), NadR (COG1056)
